419474.10 (emmamglass/ProbioticsAndWomensHealth): Amino sugar and nucleotide sugar metabolism
Organism: Brucella haematophila
18 reactions and 20 genes.
The model file names no subsystems; reactions are grouped by the subsystem or pathway that their identifiers have in BiGG, VMH, KEGG or MetaCyc, so a group may be only a fragment of its pathway.
The model names genes by KEGG entries, such as mmob:F6R98_02640. These are probably homologs, not this organism's own genes.

1. CDP-4-dehydro-3,6-dideoxy-D-glucose:NAD+ 3-oxydoreductase, EC 1.17.1.1
   CDP-4-dehydro-3,6-dideoxy-D-glucose + H2O + NAD ⇌ CDP-4-dehydro-6-deoxy-D-glucose + NADH + H+  (cytosol)
   Genes: mmob:F6R98_02640

2. CDP-4-dehydro-3,6-dideoxy-D-glucose:NADP+ 3-oxydoreductase, EC 1.17.1.1
   H2O + NADP + CDP-4-dehydro-3,6-dideoxy-D-glucose ⇌ NADPH + H+ + CDP-4-dehydro-6-deoxy-D-glucose  (cytosol)
   Genes: mmob:F6R98_02640

3. UDP-N-acetylmuramate:NADP+ oxidoreductase, EC 1.1.1.158, 1.3.1.98
   UDP-MurNAc + NADP ⇌ NADPH + H+ + UDP-N-acetylglucosamine enolpyruvate  (cytosol)
   Genes: ops:A8A54_06675

4. UDP-N-acetylmuramate:NADP+ oxidoreductase, EC 1.1.1.158, 1.3.1.98
   UDP-MurNAc + NAD ⇌ NADH + H+ + UDP-N-acetylglucosamine enolpyruvate  (cytosol)
   Genes: ops:A8A54_06675

5. chitobiose N-acetylglucosaminohydrolase, EC 3.2.1.52
   Chitobiose + H2O ⇌ 2 N-Acetyl-beta-D-glucosamine  (cytosol)
   Genes: gdj:Gdia_1396 or ark:D6B99_12610 or oan:Oant_2348

6. Udp-D-Xylose 4-Epimerase, EC 5.1.3.5
   UDP-L-arabinose ⇌ UDP-xylose  (cytosol)
   Genes: oan:Oant_4416

7. Atp:D-Glucosamine 6-Phosphotransferase, EC 2.7.1.1, 2.7.1.8
   GLUM + ATP ⇌ ADP + H+ + D-Glucosamine phosphate  (cytosol)
   Genes: brj:BKD03_00370 or oan:Oant_3545

8. Glucosamine-Phosphate N-Acetyltransferase, EC 2.3.1.4
   D-Glucosamine phosphate + Acetyl-CoA → N-Acetyl-D-glucosamine 6-phosphate + CoA + H+  (cytosol)
   Genes: ncl:C5F47_02770

9. N-Acetyl-D-glucosamine-6-phosphate amidohydrolase, EC 3.5.1.25
   H2O + N-Acetyl-D-glucosamine 6-phosphate ⇌ Acetate + D-Glucosamine phosphate  (cytosol)
   Genes: oan:Oant_1456 or nda:Ndas_3714

10. Phosphoglucosamine Mutase, EC 5.4.2.10
   D-Glucosamine phosphate ⇌ D-Glucosamine1-phosphate  (cytosol)
   Genes: och:CES85_2070

11. Glucosamine-1-Phosphate N-Acetyltransferase, EC 2.3.1.157
   D-Glucosamine1-phosphate + Acetyl-CoA → CoA + H+ + N-Acetyl-D-glucosamine1-phosphate  (cytosol)
   Genes: oan:Oant_3644

12. Udp-N-Acetylglucosamine Diphosphorylase, EC 2.7.7.23
   N-Acetyl-D-glucosamine1-phosphate + UTP ⇌ UDP-N-acetylglucosamine + PPi  (cytosol)
   Genes: oan:Oant_3644

13. UDP-N-acetyl-D-glucosamine:NAD+ 6-oxidoreductase, EC 1.1.1.136
   H2O + 2 NAD + UDP-N-acetylglucosamine ⇌ UDP-N-acetyl-D-glucosaminouronate + 2 NADH + 3 H+  (cytosol)
   Genes: esj:SJ05684_b46360

14. Phosphoenolpyruvate:Udp-N-Acetyl-D-Glucosamine 1-Carboxyvinyl-Transferase, EC 2.5.1.7
   UDP-N-acetylglucosamine + Phosphoenolpyruvate → UDP-N-acetylglucosamine enolpyruvate + Phosphate  (cytosol)
   Genes: mpli:E1742_16830 or ops:A8A54_01000

15. Udp-N-Acetylglucosamine Hydro-Lyase (Inverting; Udp-2-Acetamido-2,6-Dideoxy-Beta-L-Arabino-Hexos-4-Ulose-Forming), EC 4.2.1.115
   UDP-N-acetylglucosamine → UDP-2-acetamido-2,6-dideoxy-beta-L-arabino-4-hexulose + H2O  (cytosol)
   Genes: hmu:Hmuk_1471

16. UDP-N-acetyl-D-glucosamine 2-epimerase, EC 5.1.3.14
   UDP-N-acetylglucosamine ⇌ UDP-N-acetyl-D-mannosamine  (cytosol)
   Genes: aka:TKWG_23400

17. UDP-N-acetyl-D-mannosamine:NAD+ 1-oxidoreductase, EC 1.1.1.-, 1.1.1.336
   UDP-N-acetyl-D-mannosamine + H2O + 2 NAD ⇌ UDP-N-acetyl-D-mannosaminouronate + 2 NADH + 3 H+  (cytosol)
   Genes: ppse:BN5_1686

18. rxn07474, EC 2.6.1.87, 2.6.1.92
   UDP-L-Ara4O + L-Glutamate ⇌ UDP-L-Ara4N + 2-Oxoglutarate  (cytosol)
   Genes: arg:QT11_C0001G0506

Genes: oan:Oant_3644, mmob:F6R98_02640, ncl:C5F47_02770, oan:Oant_1456, nda:Ndas_3714, och:CES85_2070, esj:SJ05684_b46360, mpli:E1742_16830, ops:A8A54_01000, ppse:BN5_1686, ops:A8A54_06675, gdj:Gdia_1396, ark:D6B99_12610, oan:Oant_2348, oan:Oant_4416, brj:BKD03_00370, oan:Oant_3545, arg:QT11_C0001G0506, hmu:Hmuk_1471, aka:TKWG_23400